Organism: Sphingobium scionense. Proteins placed by automatic annotation (unreviewed entries).

Sub-pathway: D-glyceraldehyde 3-phosphate and glycerone phosphate from D-glucose
Step 2 of 4: glucose-6-phosphate isomerase (EC 5.3.1.9). Genes: pgi (GGQ90_001226, A0A7W6LN80)
  alpha-D-glucose 6-phosphate = beta-D-fructose 6-phosphate [RHEA:11816]

Sub-pathway: D-glyceraldehyde 3-phosphate from glycerone phosphate
Step 1 of 1: triose-phosphate isomerase (EC 5.3.1.1). Genes: tpiA (GGQ90_001960, A0A7W6LRT9)
  D-glyceraldehyde 3-phosphate = dihydroxyacetone phosphate [RHEA:18585]

Sub-pathway: pyruvate from D-glyceraldehyde 3-phosphate
Step 2 of 5: phosphoglycerate kinase (EC 2.7.2.3). Genes: pgk (GGQ90_000480, A0A7W6PSX5)
  (2R)-3-phosphoglycerate + ATP = (2R)-3-phospho-glyceroyl phosphate + ADP [RHEA:14801]
Step 3 of 5: phosphoglycerate mutase (2,3-diphosphoglycerate-dependent) (EC 5.4.2.11); phosphoglycerate mutase (2,3-diphosphoglycerate-independent) (EC 5.4.2.12). Genes: gpmA (GGQ90_001205, A0A7W6PUT8)
  (2R)-2-phosphoglycerate = (2R)-3-phosphoglycerate [RHEA:15901]
Step 4 of 5: phosphopyruvate hydratase (EC 4.2.1.11). Genes: eno (GGQ90_000535, A0A7W6LLY4)
  (2R)-2-phosphoglycerate = phosphoenolpyruvate + H2O [RHEA:10164]
Step 5 of 5: pyruvate kinase (EC 2.7.1.40). Genes: GGQ90_000338 (A0A7W6LLL1)
  pyruvate + ATP = phosphoenolpyruvate + ADP + H(+) [RHEA:18157]

Not placed at a step:
Other members. Genes: GGQ90_000483 (A0A7W6PTN1)

Pathway: glycolysis (carbohydrate degradation) in Sphingobium scionense.
